Malonyl-CoA biosynthesis in Mucilaginibacter auburnensis

Class: Lipid metabolism. Proteins placed by automatic annotation (unreviewed entries).

Sub-pathway: malonyl-CoA from acetyl-CoA
Step 1 of 1: biotin carboxylase (EC 6.3.4.14). Genes: CLV57_0208 (A0A2H9VQY3)
  N(6)-biotinyl-L-lysyl-[protein] + hydrogencarbonate + ATP = N(6)-carboxybiotinyl-L-lysyl-[protein] + ADP + phosphate + H(+) [RHEA:13501]
Step 1 of 1: acetyl-CoA carboxytransferase (EC 2.1.3.15). Genes: accA (CLV57_2802, A0A2H9VMW5), accD (CLV57_1346, A0A2H9VU52)
  N(6)-carboxybiotinyl-L-lysyl-[protein] + acetyl-CoA = N(6)-biotinyl-L-lysyl-[protein] + malonyl-CoA [RHEA:54728]
